Drug metabolism in Clostridium asparagiforme DSM 15981
Subsystem of AGORA2 Clostridium asparagiforme DSM 15981, a genome-scale metabolic model of Clostridium asparagiforme DSM 15981, version 2.01. It holds 174 reactions and 5 genes.

1. 1-hydroxy S-ibuprofen beta-glucuronidase (1HIBUP_S_GLCAASE)
   1-hydroxy S-ibuprofen-glucuronide + H2O => 1-hydroxy S-ibuprofen + D-glucuronate + H+  (cytosol)
   Genes: 518636.5.3168_56.peg

2. 1-OH-midazolam-glucuronide beta-glucuronidase (1HMDGLUC_GLCAASE)
   1-OH-midazolam-glucuronide + H2O => 1-OH-midazolam + D-glucuronate  (cytosol)
   Genes: 518636.5.3168_56.peg

3. 2-hydroxy-atorvastatin-acyl-glucuronide beta-glucuronidase (2HATVACIDGLUC_GLCAASE)
   2-hydroxy-atorvastatin-acyl-glucuronide + H2O => 2-hydroxy-atorvastatin-acid / ortho-hydroxy-atorvastatin acid + D-glucuronate + H+  (cytosol)
   Genes: 518636.5.3168_56.peg

4. 2-hydroxy-atorvastatin-lactone-glucuronide beta-glucuronidase (2HATVLACGLUC_GLCAASE)
   2-hydroxy-atorvastatin-lactone-glucuronide + H2O => 2-hydroxy-atorvastatin-lactone / ortho-hydroxy-atorvastatin lactone + D-glucuronate  (cytosol)
   Genes: 518636.5.3168_56.peg

5. 2-hydroxy-S-ibuprofen beta-glucuronidase (2HIBUP_S_GLCAASE)
   2-hydroxy S-ibuprofen-glucuronide + H2O => 2-hydroxy-S-ibuprofen + D-glucuronate + H+  (cytosol)
   Genes: 518636.5.3168_56.peg

6. 2-Hydroxy Carbamazepine Glucuronide beta-glucuronidase (2OH_CBZ_GLC_GLCAASE)
   2-Hydroxy Carbamazepine Glucuronide + H2O => 2-Hydroxycarbamazepine + D-glucuronate  (cytosol)
   Genes: 518636.5.3168_56.peg

7. 2-Hydroxymetronidazole Glucuronide beta-glucuronidase (2OH_MTZ_GLC_GLCAASE)
   2-Hydroxymetronidazole Glucuronide + H2O => 2-Hydroxymetronidazole + D-glucuronate  (cytosol)
   Genes: 518636.5.3168_56.peg

8. 3-hydroxy S-ibuprofen beta-glucuronidase (3HIBUP_S_GLCAASE)
   3-hydroxy S-ibuprofen-glucuronide + H2O => 3-hydroxy S-ibuprofen + D-glucuronate + H+  (cytosol)
   Genes: 518636.5.3168_56.peg

9. 3-Hydroxy Carbamazepine Glucuronide beta-glucuronidase (3OH_CBZ_GLC_GLCAASE)
   3-Hydroxy Carbamazepine Glucuronide + H2O => 3-Hydroxycarbamazepine + D-glucuronate  (cytosol)
   Genes: 518636.5.3168_56.peg

10. 3-Hydroxydesloratadine Glucuronide beta-glucuronidase (3OH_DLOR_GLC_GLCAASE)
   3-Hydroxydesloratadine Glucuronide + H2O => 3-Hydroxydesloratadine + D-glucuronate  (cytosol)
   Genes: 518636.5.3168_56.peg

11. 3-Hydroxy N-Desethylamiodarone Glucuronide (3-Hydroxy_MDEA_Glc) (M15) beta-glucuronidase (3OH_MDEA_GLC_GLCAASE)
   3-Hydroxy N-Desethylamiodarone Glucuronide (3-Hydroxy_MDEA_Glc) (M15) + H2O => 3-Hydroxy N-Desethylamiodarone (3-Hydroxy_MDEA) (M8) + D-glucuronate  (cytosol)
   Genes: 518636.5.3168_56.peg

12. 3-Hydroxymorphinan O-Glucuronide beta-glucuronidase (3OH_MXN_GLC_GLCAASE)
   3-Hydroxymorphinan O-Glucuronide + H2O => 3-Hydroxymorphinan + D-glucuronate  (cytosol)
   Genes: 518636.5.3168_56.peg

13. 4-Dehydroxytempol 1-O-Glucuronide beta-glucuronidase (4DH_TPNO_1GLC_GLCAASE)
   4-Dehydroxytempol 1-O-Glucuronide + H2O => 4-Dehydroxytempol + D-glucuronate + H+  (cytosol)
   Genes: 518636.5.3168_56.peg

14. 4-OH-midazolam-glucuronide beta-glucuronidase (4HMDGLUC_GLCAASE)
   4-OH-midazolam-glucuronide + H2O => 4-OH-midazolam + D-glucuronate  (cytosol)
   Genes: 518636.5.3168_56.peg

15. 4-Hydroxydiclofenac Glucuronide beta-glucuronidase (4OH_DCF_GLC_GLCAASE)
   4-Hydroxydiclofenac Glucuronide + H2O => 4-Hydroxydiclofenac + D-glucuronate + H+  (cytosol)
   Genes: 518636.5.3168_56.peg

16. 4-Hydroxybenzyl Ketoprofen Glucuronide beta-glucuronidase (4OH_KP_GLC_GLCAASE)
   4-Hydroxybenzyl Ketoprofen Glucuronide + H2O => 4-Hydroxybenzyl Ketoprofen + D-glucuronate + H+  (cytosol)
   Genes: 518636.5.3168_56.peg

17. 4-Hydroxy Levamisole Glucuronide beta-glucuronidase (4OH_LEVOLE_GLC_GLCAASE)
   4-Hydroxy Levamisole Glucuronide + H2O => 4-Hydroxy Levamisole (M1) + D-glucuronate  (cytosol)
   Genes: 518636.5.3168_56.peg

18. 4-Hydroxymethamphetamine Glucuronide beta-glucuronidase (4OH_METH_GLC_GLCAASE)
   4-Hydroxymethamphetamine Glucuronide + H2O => 4-Hydroxymethamphetamine + D-glucuronate + H+  (cytosol)
   Genes: 518636.5.3168_56.peg

19. 4-Hydroxypropranolol Glucuronide beta-glucuronidase (4OH_PROPL_GLC_GLCAASE)
   4-Hydroxypropranolol Glucuronide + H2O => 4-Hydroxypropanolol + D-glucuronate  (cytosol)
   Genes: 518636.5.3168_56.peg

20. 4-Hydroxy Triazolam Glucuronide beta-glucuronidase (4OH_TRZ_GLC_GLCAASE)
   4-Hydroxy Triazolam Glucuronide + H2O => 4-Hydroxytriazolam + D-glucuronate  (cytosol)
   Genes: 518636.5.3168_56.peg

21. 4-Hydroxyvoriconazole Glucuronide beta-glucuronidase (4OH_VCZ_GLC_GLCAASE)
   4-Hydroxyvoriconazole Glucuronide + H2O => 4-Hydroxyvoriconazole + D-glucuronate + H+  (cytosol)
   Genes: 518636.5.3168_56.peg

22. 5-hydroxy-fluvastatin-glucuronide beta-glucuronidase (5OHFVSGLU_GLCAASE)
   5-hydroxy-fluvastatin-glucuronide + H2O => 5-hydroxy-fluvastatin + D-glucuronate  (cytosol)
   Genes: 518636.5.3168_56.peg

23. 5-Hydroxy-Sulfapyridine-O-Glucuronide beta-glucuronidase (5OH_SULFP_GLC_GLCAASE)
   5-Hydroxy-Sulfapyridine-O-Glucuronide + H2O => 5-Hydroxy-Sulfapyridine + D-glucuronate + H+  (cytosol)
   Genes: 518636.5.3168_56.peg

24. 6-beta-OH-gliclazide-glucuronide beta-glucuronidase (6BHGLZGLC_GLCAASE)
   6-beta-OH-gliclazide-glucuronide + H2O => 6-beta-OH-gliclazide + D-glucuronate  (cytosol)
   Genes: 518636.5.3168_56.peg

25. 6-hydroxy-fluvastatin-glucuronide beta-glucuronidase (6OHFVSGLU_GLCAASE)
   6-hydroxy-fluvastatin-glucuronide + H2O => 6-hydroxy-fluvastatin + D-glucuronate  (cytosol)
   Genes: 518636.5.3168_56.peg

26. 7-beta-OH-gliclazide beta-glucuronidase (7BHGLZ_GLCAASE)
   7-beta-OH-gliclazide-glucuronide + H2O => 7-beta-OH-gliclazide + D-glucuronate  (cytosol)
   Genes: 518636.5.3168_56.peg

27. 7-hydroxy-Efavirenz Glucuronide beta-glucuronidase (7OH_EFV_GLC_GLCAASE)
   7-hydroxy-Efavirenz Glucuronide + H2O => 7-hydroxy-Efavirenz + D-glucuronate + H+  (cytosol)
   Genes: 518636.5.3168_56.peg

28. 8 14-Dihydroxyefavirenz Glucuronide beta-glucuronidase (814DIOH_EFV_GLC_GLCAASE)
   8,14-Dihydroxyefavirenz Glucuronide + H2O => 8,14-Dihydroxyefavirenz + D-glucuronate + H+  (cytosol)
   Genes: 518636.5.3168_56.peg

29. 8-hydroxy-Efavirenz Glucuronide beta-glucuronidase (8OH_EFV_GLC_GLCAASE)
   8-hydroxy-Efavirenz Glucuronide + H2O => 8-hydroxy-Efavirenz + D-glucuronate + H+  (cytosol)
   Genes: 518636.5.3168_56.peg

30. Acetaminophen glucuronide beta-glucuronidase (ACMPGLU_GLCAASE)
   Acetaminophen glucuronide + H2O => acetaminophen/ paracetamol + D-glucuronate  (cytosol)
   Genes: 518636.5.3168_56.peg

31. Acetaminophen Glucuronide beta-glucuronidase (ACMP_GLC_GLCAASE)
   Acetaminophen Glucuronide + H2O => acetaminophen/ paracetamol + D-glucuronate  (cytosol)
   Genes: 518636.5.3168_56.peg

32. Acetyl 4-Aminobenzoylglycine Glucuronide beta-glucuronidase (AC_AMN_B_GLY_GLC_GLCAASE)
   Acetyl 4-Aminobenzoylglycine Glucuronide + H2O => Acetyl 4-Aminobenzoylglycine + D-glucuronate  (cytosol)
   Genes: 518636.5.3168_56.peg

33. 4-Hydroxyalprazolam Glucuronide beta-glucuronidase (ALPZ_4OH_GLC_GLCAASE)
   4-Hydroxyalprazolam Glucuronide + H2O => 4-Hydroxyalprazolam + D-glucuronate  (cytosol)
   Genes: 518636.5.3168_56.peg

34. Alpha-Hydroxyalprazolam Glucuronide beta-glucuronidase (ALPZ_AOH_GLC_GLCAASE)
   Alpha-Hydroxyalprazolam Glucuronide + H2O => Alpha-Hydroxyalprazolam + D-glucuronate  (cytosol)
   Genes: 518636.5.3168_56.peg

35. Desmethylalfentanil Glucuronide (AM14 Glucuronide) beta-glucuronidase (AM14_GLC_GLCAASE)
   Desmethylalfentanil Glucuronide (AM14 Glucuronide) + H2O => Desmethylalfentanil (AM14) + D-glucuronate + H+  (cytosol)
   Genes: 518636.5.3168_56.peg

36. AM1c-glucuronide (cyclosporine) beta-glucuronidase (AM1CGLC_GLCAASE)
   AM1c-glucuronide (cyclosporine) + H2O => AM1c (cyclosporine) + D-glucuronate  (cytosol)
   Genes: 518636.5.3168_56.peg

37. N-(4-Hydroxyphenyl)Propanamide Glucuronide (AM5 Glucuronide) beta-glucuronidase (AM5_GLC_GLCAASE)
   N-(4-Hydroxyphenyl)Propanamide Glucuronide (AM5 Glucuronide) + H2O => N-(4-Hydroxyphenyl)Propanamide (AM5) + D-glucuronate + H+  (cytosol)
   Genes: 518636.5.3168_56.peg

38. Desmethylnoralfentanil Glucuronide (AM6 Glucuronide) beta-glucuronidase (AM6_GLC_GLCAASE)
   Desmethylnoralfentanil Glucuronide (AM6 Glucuronide) + H2O => Desmethylnoralfentanil (AM6) + D-glucuronate + H+  (cytosol)
   Genes: 518636.5.3168_56.peg

39. Carboxylamiodarone Glucuronide (M19) beta-glucuronidase (AMIO_C_GLC_GLCAASE)
   Carboxylamiodarone Glucuronide (M19) + H2O => Carboxylamiodarone (M12) + D-glucuronate + H+  (cytosol)
   Genes: 518636.5.3168_56.peg

40. Amiodarone Glucuronide (M16) beta-glucuronidase (AMIO_GLC_GLCAASE)
   Amiodarone Glucuronide (M16) + H2O => Amiodarone + D-glucuronate + H+  (cytosol)
   Genes: 518636.5.3168_56.peg

41. Amantadine M6 Glucuronide beta-glucuronidase (AMNTD_M6_GLC_GLCAASE)
   Amantadine M6 Glucuronide + H2O => Oxidation Product Of M3 M6 + D-glucuronate  (cytosol)
   Genes: 518636.5.3168_56.peg

42. 4-Aminobenzoylglycine Glucuronide beta-glucuronidase (AMN_B_GLY_GLC_GLCAASE)
   4-Aminobenzoylglycine Glucuronide + H2O => 4-Aminobenzoylglycine + D-glucuronate  (cytosol)
   Genes: 518636.5.3168_56.peg

43. atorvastatin-acyl-glucuronide / G2 beta-glucuronidase (ATVACYLGLUC_GLCAASE)
   atorvastatin-acyl-glucuronide / G2 => atorvastatin-lactone + D-glucuronate  (cytosol)
   Genes: 518636.5.3168_56.peg

44. atorvastatin-ether-glucuronide -G1 beta-glucuronidase (ATVETHGLUC_GLCAASE)
   atorvastatin-ether-glucuronide -G1 + 2 H2O => atorvastatin-acid + 2 D-glucuronate  (cytosol)
   Genes: 518636.5.3168_56.peg

45. atorvastatin-lactone-ether-glucuronide / G3 beta-glucuronidase (ATVLACGLUC_GLCAASE)
   atorvastatin-lactone-ether-glucuronide / G3 + H2O => atorvastatin-lactone + D-glucuronate  (cytosol)
   Genes: 518636.5.3168_56.peg

46. Bis-(P-Hydroxy-Phenyl)-Pyridyl-2-Methane Glucuronide beta-glucuronidase (BHPM_GLC_GLCAASE)
   Bis-(P-Hydroxy-Phenyl)-Pyridyl-2-Methane Glucuronide + H2O => (Bis-(P-Hydroxyphenyl)-Pyridyl-2-Methane + D-glucuronate + H+  (cytosol)
   Genes: 518636.5.3168_56.peg

47. BILR M10 beta-glucuronidase (BILR_M10_GLCAASE)
   BILR M10 + H2O => BILR 355 + D-glucuronate + H+  (cytosol)
   Genes: 518636.5.3168_56.peg

48. BILR M12 beta-glucuronidase (BILR_M12_GLCAASE)
   BILR M12 + H2O => BILR M7 + D-glucuronate + H+  (cytosol)
   Genes: 518636.5.3168_56.peg

49. BILR M15 beta-glucuronidase (BILR_M15_GLCAASE)
   BILR M15 + H2O => BILR M14 + D-glucuronate + H+  (cytosol)
   Genes: 518636.5.3168_56.peg

50. BILR M16 beta-glucuronidase (BILR_M16_GLCAASE)
   BILR M16 + H2O => BILR 355 + D-glucuronate + H+  (cytosol)
   Genes: 518636.5.3168_56.peg

51. Bosentan Glucuronide beta-glucuronidase (BSN_GLC_GLCAASE)
   Bosentan Glucuronide + H2O => Bosentan + D-glucuronate + H+  (cytosol)
   Genes: 518636.5.3168_56.peg

52. Benzoic Acid Glucuronide beta-glucuronidase (BZ_GLC_GLCAASE)
   Benzoic Acid Glucuronide + H2O => benzoate + D-glucuronate + H+  (cytosol)
   Genes: 518636.5.3168_56.peg

53. S-carboxy ibuprofen beta-glucuronidase (CARIBUP_S_GLCAASE)
   S-carboxy ibuprofen glucuronide + H2O => S-carboxy ibuprofen + D-glucuronate + H+  (cytosol)
   Genes: 518636.5.3168_56.peg

54. Carbamazepine Glucuronide beta-glucuronidase (CBZ_GLC_GLCAASE)
   Carbamazepine Glucuronide + H2O => Carbamazepine + D-glucuronate  (cytosol)
   Genes: 518636.5.3168_56.peg

55. CD6168 Glucuronide beta-glucuronidase (CD6168_GLC_GLCAASE)
   CD6168 Glucuronide + H2O => CD6168 + D-glucuronate + 2 H+  (cytosol)
   Genes: 518636.5.3168_56.peg

56. Chloramphenicol 3-Glucuronide beta-glucuronidase (CHLPHNCL_GLC_GLCAASE)
   Chloramphenicol 3-Glucuronide + H2O => Chloramphenicol + D-glucuronate  (cytosol)
   Genes: 518636.5.3168_56.peg

57. Chloramphenicol Microbiota nitroreduction (CAP_NR)
   Chloramphenicol + H+ + NADPH <=> H2O + NADP+ + Nitrosochloramphenicol  (cytosol)
   Genes: 518636.5.3537.peg or 518636.5.489.peg or 518636.5.5384.peg

58. Carboxycelecoxib Glucuronide beta-glucuronidase (CLCXB_C_GLC_GLCAASE)
   Carboxycelecoxib Glucuronide + H2O => Carboxycelecoxib + D-glucuronate + H+  (cytosol)
   Genes: 518636.5.3168_56.peg

59. Celecoxib Glucuronide beta-glucuronidase (CLCXB_GLC_GLCAASE)
   Celecoxib Glucuronide + H2O => Celecoxib + D-glucuronate  (cytosol)
   Genes: 518636.5.3168_56.peg

60. Clopidogrel Acyl-Beta-D-Glucuronide beta-glucuronidase (CLOBI_GLC_GLCAASE)
   Clopidogrel Acyl-Beta-D-Glucuronide + H2O => Clopidogrel Carboxylic Acid + D-glucuronate  (cytosol)
   Genes: 518636.5.3168_56.peg

61. cerivastatin-M1-glucuronide beta-glucuronidase (CVM1GLUC_GLCAASE)
   cerivastatin-M1-glucuronide + H2O => cerivastatin-M1 + D-glucuronate  (cytosol)
   Genes: 518636.5.3168_56.peg

62. cerivastatin-M23-glucuronide beta-glucuronidase (CVM23GLUC_GLCAASE)
   cerivastatin-M23-glucuronide + H2O => cerivastatin-M23 + D-glucuronate  (cytosol)
   Genes: 518636.5.3168_56.peg

63. Clonazepam Microbiota nitroreduction (CZP_NR)
   Clonazepam + 3 H+ + 3 NADPH <=> 7-Aminoclonazepam + 2 H2O + 3 NADP+  (cytosol)
   Genes: 518636.5.3537.peg or 518636.5.489.peg or 518636.5.5384.peg

64. Deaminated Amiodarone Glucuronide (M14) beta-glucuronidase (DAA_GLC_GLCAASE)
   Deaminated Amiodarone Glucuronide (M14) + H2O => Deaminated Amiodarone (M5) + D-glucuronate  (cytosol)
   Genes: 518636.5.3168_56.peg

65. Diclofenac Acyl Glucuronide beta-glucuronidase (DCF_GLC_GLCAASE)
   Diclofenac Acyl Glucuronide + H2O => Diclofenac + D-glucuronate + H+  (cytosol)
   Genes: 518636.5.3168_56.peg

66. Di-N-Desethylamiodarone Glucuronide Conjugate (DDEA_Glc) beta-glucuronidase (DDEA_GLC_GLCAASE)
   Di-N-Desethylamiodarone Glucuronide Conjugate (DDEA_Glc) + H2O => Di-N-Desethylamiodarone (DDEA) + D-glucuronate  (cytosol)
   Genes: 518636.5.3168_56.peg

67. Desmethylastemozole Glucuronide beta-glucuronidase (DES_ASTZL_GLC_GLCAASE)
   Desmethylastemozole Glucuronide + H2O => Desmethylastemizole + D-glucuronate  (cytosol)
   Genes: 518636.5.3168_56.peg

68. Cytidine Deaminase (Gemcitabine) (DFDCYTDD)
   Gemcitabine + H2O + H+ => 2,2-Difluorodeoxyuridine + Ammonium  (cytosol)
   Genes: 518636.5.2584.peg

69. Digoxin 16-Glucuronide beta-glucuronidase (DIGOXIN_GLC_GLCAASE)
   Digoxin 16-Glucuronide + H2O => Digoxin + D-glucuronate + H+  (cytosol)
   Genes: 518636.5.3168_56.peg

70. Deleobuvir Glucuronide beta-glucuronidase (DLB_GLC_GLCAASE)
   Deleobuvir Glucuronide + H2O => Deleobuvir + D-glucuronate + 2 H+  (cytosol)
   Genes: 518636.5.3168_56.peg

71. Donepezil Metabolite M11 beta-glucuronidase (DNPZ_M11_GLCAASE)
   Donepezil Metabolite M11 + H2O => 6-O-Desmethyldonepezil + D-glucuronate  (cytosol)
   Genes: 518636.5.3168_56.peg

72. Donepezil Metabolite M12 beta-glucuronidase (DNPZ_M12_GLCAASE)
   Donepezil Metabolite M12 + H2O => 5-O-Desmethyl Donepezil + D-glucuronate  (cytosol)
   Genes: 518636.5.3168_56.peg

73. Donepezil Metabolite M13 beta-glucuronidase (DNPZ_M13_GLCAASE)
   Donepezil Metabolite M13 + H2O => Donepezil Metabolite M9 + D-glucuronate  (cytosol)
   Genes: 518636.5.3168_56.peg

74. Donepezil Metabolite M14 beta-glucuronidase (DNPZ_M14_GLCAASE)
   Donepezil Metabolite M14 + H2O => Donepezil Metabolite M9 + D-glucuronate  (cytosol)
   Genes: 518636.5.3168_56.peg

75. Etravarine Dihydroxylated Glucuronide beta-glucuronidase (DOH_ETR_GLC_GLCAASE)
   Etravarine Dihydroxylated Glucuronide + H2O => Etravarine Dihydroxylated (M4, M5, M6) + D-glucuronate + H+  (cytosol)
   Genes: 518636.5.3168_56.peg

76. Dihydroxyvoriconazole Glucuronide beta-glucuronidase (DOH_VCZ_GLC_GLCAASE)
   Dihydroxyvoriconazole Glucuronide + H2O => Dihydroxyvoriconazole + D-glucuronate + H+  (cytosol)
   Genes: 518636.5.3168_56.peg

77. Dextrorphan O-Glucuronide beta-glucuronidase (DXO_GLC_GLCAASE)
   Dextrorphan O-Glucuronide + H2O => Dextrorphan + D-glucuronate + H+  (cytosol)
   Genes: 518636.5.3168_56.peg

78. Efavirenz Glucuronide beta-glucuronidase (EFV_GLC_GLCAASE)
   Efavirenz Glucuronide + H2O => Efavirenz + D-glucuronate + H+  (cytosol)
   Genes: 518636.5.3168_56.peg

79. Eltrombopag Glucuronide (M2) beta-glucuronidase (ELTR_GLC_GLCAASE)
   Eltrombopag Glucuronide (M2) + H2O => Eltrombopag + D-glucuronate + H+  (cytosol)
   Genes: 518636.5.3168_56.peg

80. Eltrombopag M4 (Glucuronide Conjugate) beta-glucuronidase (ELTR_M4_GLCAASE)
   Eltrombopag M4 (Glucuronide Conjugate) + H2O => D-glucuronate + H+ + Sb_Y (Intermediate Of M4)  (cytosol)
   Genes: 518636.5.3168_56.peg

81. Estradiol-17-glucuronide beta-glucuronidase (ESTRADIOLGLC_GLCAASE)
   17beta-estradiol 3-glucosiduronic acid + H2O => Estradiol c + D-glucuronate + H+  (cytosol)
   Genes: 518636.5.3168_56.peg

82. Estriol-16-glucuronide beta-glucuronidase (ESTRIOLGLC_GLCAASE)
   16-Glucuronide-estriol + H2O => Estriol c + D-glucuronate + H+  (cytosol)
   Genes: 518636.5.3168_56.peg

83. Estrone-3-glucuronide beta-glucuronidase (ESTRONEGLC_GLCAASE)
   estrone 3-glucosiduronic acid + H2O => Estrone cytosol + D-glucuronate + H+  (cytosol)
   Genes: 518636.5.3168_56.peg

84. Ezetimibe Glucuronide beta-glucuronidase (EZTMB_GLC_GLCAASE)
   Ezetimibe Glucuronide + H2O => Ezetimibe + D-glucuronate  (cytosol)
   Genes: 518636.5.3168_56.peg

85. fluvstatin-glucuronide beta-glucuronidase (FVSGLUC_GLCAASE)
   fluvstatin-glucuronide + H2O => fluvastatin + D-glucuronate  (cytosol)
   Genes: 518636.5.3168_56.peg

86. des-isopropyl-dihydro-fluvastatin-tetranor-glucuronide beta-glucuronidase (FVSTETGLU_GLCAASE)
   des-isopropyl-dihydro-fluvastatin-tetranor-glucuronide + H2O => des-isopropyl-dihydro-fluvastatin-tetranor + D-glucuronate  (cytosol)
   Genes: 518636.5.3168_56.peg

87. Galantamine Glucuronide beta-glucuronidase (GLTMN_GLC_GLCAASE)
   Galantamine Glucuronide + H2O => D-glucuronate + Galantamine  (cytosol)
   Genes: 518636.5.3168_56.peg

88. Gemfibrozil 1-O-Beta-Glucuronide beta-glucuronidase (GMFL_GLC_GLCAASE)
   Gemfibrozil 1-O-Beta-Glucuronide + H2O => D-glucuronate + Gemfibrozil + H+  (cytosol)
   Genes: 518636.5.3168_56.peg

89. M3 Glucuronide beta-glucuronidase (GMFL_MIII_GLC_GLCAASE)
   M3 Glucuronide + H2O => D-glucuronate + Gemfibrozil M3 (Benzoic Acid Metabolite) + H+  (cytosol)
   Genes: 518636.5.3168_56.peg

90. M2 Glucuronide beta-glucuronidase (GMFL_MII_GLC_GLCAASE)
   M2 Glucuronide + H2O => D-glucuronate + Gemfibrozil M2 (Benzyl Alcohol Metabolite) + H+  (cytosol)
   Genes: 518636.5.3168_56.peg

91. M1 Glucuronide beta-glucuronidase (GMFL_MI_GLC_GLCAASE)
   M1 Glucuronide + H2O => D-glucuronate + Gemfibrozil M1 (4-Ring Hydroxylated Metabolite) + H+  (cytosol)
   Genes: 518636.5.3168_56.peg

92. glucuronide-thiomethyl-acetaminophen conjugate beta-glucuronidase (GTACMP_GLCAASE)
   glucuronide-thiomethyl-acetaminophen conjugate + H2O => D-glucuronate + thiomethyl-conjugate-acetaminophen  (cytosol)
   Genes: 518636.5.3168_56.peg

93. Hesperetin 3 7-Diglucuronide beta-glucuronidase (HST_37_DIGLC_GLCAASE)
   H2O + Hesperetin 3,7-Diglucuronide => D-glucuronate + Hesperetin 7-O-Glucuronide (Aglycone Of Hesperidin)  (cytosol)
   Genes: 518636.5.3168_56.peg

94. Hesperetin 7-O-Glucuronide (Aglycone Of Hesperidin) beta-glucuronidase (HST_7_GLC_GLCAASE)
   H2O + Hesperetin 7-O-Glucuronide (Aglycone Of Hesperidin) => D-glucuronate + Hesperetin  (cytosol)
   Genes: 518636.5.3168_56.peg

95. Hesperetin 3 7-Diglucuronide beta-glucuronidase (HST_37_DIGLC_GLCAASE2)
   H2O + Hesperetin 3,7-Diglucuronide => D-glucuronate + Hesperetin 3-O-Glucuronide (Aglycone Of Hesperidin)  (cytosol)
   Genes: 518636.5.3168_56.peg

96. Hesperetin 3-O-Glucuronide (Aglycone Of Hesperidin) beta-glucuronidase (HST_3_GLC_GLCAASE)
   H2O + Hesperetin 3-O-Glucuronide (Aglycone Of Hesperidin) => D-glucuronate + Hesperetin  (cytosol)
   Genes: 518636.5.3168_56.peg

97. Hesperetin 3-O-Glucuronide 7-Sulfate beta-glucuronidase (HST_3GLC_7S_GLCAASE)
   H2O + Hesperetin 3-O-Glucuronide 7-Sulfate => D-glucuronate + H+ + Hesperetin 7-O-Sulfate  (cytosol)
   Genes: 518636.5.3168_56.peg

98. Hesperetin 7-O-Glucuronide 3-Sulfate beta-glucuronidase (HST_7GLC_3S_GLCAASE)
   H2O + Hesperetin 7-O-Glucuronide 3-Sulfate => D-glucuronate + H+ + Hesperetin 3-O-Sulfate  (cytosol)
   Genes: 518636.5.3168_56.peg

99. ibuprofen acyl glucuronide beta-glucuronidase (IBUPGLUC_GLCAASE)
   H2O + ibuprofen acyl glucuronide => D-glucuronate + H+ + ibuprofen-S  (cytosol)
   Genes: 518636.5.3168_56.peg

100. Indomethacin Glucuronide beta-glucuronidase (IMN_GLC_GLCAASE)
   H2O + Indomethacin Glucuronide => D-glucuronate + H+ + Indomethacin  (cytosol)
   Genes: 518636.5.3168_56.peg

101. Indanyl Glucuronide M1 beta-glucuronidase (INV_M1_GLCAASE)
   H2O + Indanyl Glucuronide M1 => D-glucuronate + H+ + Indinavir  (cytosol)
   Genes: 518636.5.3168_56.peg

102. Isosorbide 5-Mononitrate 2-Beta-D-Glucuronide beta-glucuronidase (ISOSORBIDE_5MN_GLC_GLCAASE)
   H2O + Isosorbide 5-Mononitrate 2-Beta-D-Glucuronide => D-glucuronate + Isosorbide 5-Mononitrate  (cytosol)
   Genes: 518636.5.3168_56.peg

103. Ketoprofen Glucuronide beta-glucuronidase (KPROFEN_GLC_GLCAASE)
   H2O + Ketoprofen Glucuronide => D-glucuronate + H+ + Ketoprofen (2-(3-Benzoylphenyl)Propionic Acid)  (cytosol)
   Genes: 518636.5.3168_56.peg

104. Losartan-N1-glucuronide beta-glucuronidase (LSTN1GLUC_GLCAASE)
   H2O + Losartan-N1-glucuronide => D-glucuronate + H+ + Losartan  (cytosol)
   Genes: 518636.5.3168_56.peg

105. Losartan-M4 (glucuronide derivative) beta-glucuronidase (LSTNM4_GLCAASE)
   H2O + Losartan-M4 (glucuronide derivative) => D-glucuronate + H+ + Losartan-E3174/ losartan-M6  (cytosol)
   Genes: 518636.5.3168_56.peg

106. Losartan-N2-glucuronide / Losartan-M7 beta-glucuronidase (LSTNM7_GLCAASE)
   H2O + Losartan-N2-glucuronide / Losartan-M7 => D-glucuronate + H+ + Losartan  (cytosol)
   Genes: 518636.5.3168_56.peg

107. Midazolam-glucuronide beta-glucuronidase (MDZGLC_GLCAASE)
   H2O + Midazolam-Glucuronide => D-glucuronate + H+ + Midazolam  (cytosol)
   Genes: 518636.5.3168_56.peg

108. Midazolam Glucuronide beta-glucuronidase (MDZ_GLC_GLCAASE)
   H2O + Midazolam Glucuronide => D-glucuronate + Midazolam  (cytosol)
   Genes: 518636.5.3168_56.peg

109. Misonidazole Glucuronide beta-glucuronidase (MISO_GLC_GLCAASE)
   H2O + Misonidazole Glucuronide => D-glucuronate + Misonidazole  (cytosol)
   Genes: 518636.5.3168_56.peg

110. Morphine 3-Glucuronide beta-glucuronidase (MRPHN_3GLC_GLCAASE)
   H2O + Morphine 3-Glucuronide => D-glucuronate + H+ + Morphine  (cytosol)
   Genes: 518636.5.3168_56.peg

111. Morphine 6-Glucuronide beta-glucuronidase (MRPHN_6GLC_GLCAASE)
   H2O + Morphine 6-Glucuronide => D-glucuronate + H+ + Morphine  (cytosol)
   Genes: 518636.5.3168_56.peg

112. Metronidazole Beta-D-Glucuronide beta-glucuronidase (MTZ_GLC_GLCAASE)
   H2O + Metronidazole Beta-D-Glucuronide => D-glucuronate + Metronidazole  (cytosol)
   Genes: 518636.5.3168_56.peg

113. Nisoldipine (M5) Glucuronide beta-glucuronidase (NSLDP_M5_GLC_GLCAASE)
   H2O + Nisoldipine (M5) Glucuronide => D-glucuronate + H+ + Nisoldipine (M5)  (cytosol)
   Genes: 518636.5.3168_56.peg

114. Norverapamil Glucuronide beta-glucuronidase (NVERP_GLC_GLCAASE)
   H2O + H+ + Norverapamil Glucuronide => D-glucuronate + Norverapamil  (cytosol)
   Genes: 518636.5.3168_56.peg

115. Nitrazepam Microbiota nitroreduction (NZP_NR)
   3 H+ + 3 NADPH + Nitrazepam, Benzalin, Neozepam <=> 7-Amino Nitrozepam + 2 H2O + 3 NADP+  (cytosol)
   Genes: 518636.5.3537.peg or 518636.5.489.peg or 518636.5.5384.peg

116. N-Hydroxylated Phenacetin Glucuronide beta-glucuronidase (N_OH_PHTN_GLC_GLCAASE)
   N-Hydroxylated Phenacetin Glucuronide + H2O => N-Hydroxylated Phenacetin + D-glucuronate  (cytosol)
   Genes: 518636.5.3168_56.peg

117. O-Desmethylepigalantamine Glucuronide beta-glucuronidase (ODSM_EGLTMN_GLC_GLCAASE)
   H2O + O-Desmethylepigalantamine Glucuronide => D-glucuronate + O-Desmethylepigalantamine  (cytosol)
   Genes: 518636.5.3168_56.peg

118. O-Desmethylgalantamine Glucuronide beta-glucuronidase (ODSM_GLTMN_GLC_GLCAASE)
   H2O + O-Desmethylgalantamine Glucuronide => D-glucuronate + O-Desmethylgalantamine  (cytosol)
   Genes: 518636.5.3168_56.peg

119. Etravarine Monohydroxylated Glucuronide (M7) beta-glucuronidase (OH_ETR_GLC_GLCAASE)
   H2O + Etravarine Monohydroxylated Glucuronide (M7) => D-glucuronate + H+ + Etravarine Monohydroxylated (M1, M2, M3)  (cytosol)
   Genes: 518636.5.3168_56.peg

120. Phenobarbital O-Glucuronide beta-glucuronidase (OH_PBL_GLC_GLCAASE)
   H2O + Phenobarbital O-Glucuronide => D-glucuronate + P-Hydroxyphenobarbital  (cytosol)
   Genes: 518636.5.3168_56.peg

121. 3-(3-Hydroxyphenyl)Propionate Glucuronide beta-glucuronidase (PHPPA_GLC_GLCAASE)
   H2O + 3-(3-Hydroxyphenyl)Propionate Glucuronide => D-glucuronate + p-hydroxyphenylpropionic acid  (cytosol)
   Genes: 518636.5.3168_56.peg

122. Phenacetin Glucuronide beta-glucuronidase (PHTN_GLC_GLCAASE)
   H2O + Phenacetin Glucuronide => N-Hydroxylated Phenacetin + D-glucuronate  (cytosol)
   Genes: 518636.5.3168_56.peg

123. Probenecid Acyl Beta-D-Glucuronide beta-glucuronidase (PROB_GLC_GLCAASE)
   H2O + Probenecid Acyl Beta-D-Glucuronide => D-glucuronate + H+ + Probenecid  (cytosol)
   Genes: 518636.5.3168_56.peg

124. Prontosil Glucuronide beta-glucuronidase (PRONT_GLC_GLCAASE)
   H2O + Prontosil Glucuronide => D-glucuronate + Prontosil  (cytosol)
   Genes: 518636.5.3168_56.peg

125. Propranolol Glucuronide beta-glucuronidase (PROPL_GLC_GLCAASE)
   H2O + Propranolol Glucuronide => D-glucuronate + Propranolol  (cytosol)
   Genes: 518636.5.3168_56.peg

126. Paroxetine Mii Glucuronide beta-glucuronidase (PRX_MII_GLC_GLCAASE)
   H2O + Paroxetine Mii Glucuronide => D-glucuronate + H+ + Paroxetine Mii  (cytosol)
   Genes: 518636.5.3168_56.peg

127. Paroxetine Mi Glucuronide beta-glucuronidase (PRX_MI_GLC_GLCAASE)
   H2O + Paroxetine Mi Glucuronide => D-glucuronate + H+ + Paroxetine Mi  (cytosol)
   Genes: 518636.5.3168_56.peg

128. pitavastatin-glucuronide beta-glucuronidase (PTVSTGLUC_GLCAASE)
   2 H2O + pitavastatin-glucuronide => 2 D-glucuronate + 2 H+ + pitavastatin  (cytosol)
   Genes: 518636.5.3168_56.peg

129. pravastatin glucuronide beta-glucuronidase (PVSGLUC_GLCAASE)
   H2O + pravastatin glucuronide => D-glucuronate + pravastatin  (cytosol)
   Genes: 518636.5.3168_56.peg

130. Lactam N-Glucuronide Of R406 beta-glucuronidase (R406_GLC_GLCAASE)
   H2O + Lactam N-Glucuronide Of R406 => D-glucuronate + H+ + R406  (cytosol)
   Genes: 518636.5.3168_56.peg

131. Glucuronide R529 beta-glucuronidase (R529_GLC_GLCAASE)
   H2O + Glucuronide R529 => D-glucuronate + H+ + R529  (cytosol)
   Genes: 518636.5.3168_56.peg

132. Regorafenib-glucuronide beta-glucuronidase (REGFNB_GLC_GLCAASE)
   H2O + regorafenib-N-ß-glucuronide => D-glucuronate + H+ + Regorafenib  (cytosol)
   Genes: 518636.5.3168_56.peg

133. Repaglinide Acyl-Beta-D-Glucuronide beta-glucuronidase (REP_GLC_GLCAASE)
   H2O + Repaglinide Acyl-Beta-D-Glucuronide => D-glucuronate + H+ + Repaglinide  (cytosol)
   Genes: 518636.5.3168_56.peg

134. SKF 104557 Carbamyl Glucuronide beta-glucuronidase (RPN_104557_CB_GLC_GLCAASE)
   H2O + SKF 104557 Carbamyl Glucuronide => CO2 + D-glucuronate + H+ + SKF 104557 (N-Despropyl Ropinirole)  (cytosol)
   Genes: 518636.5.3168_56.peg

135. SKF 96990 Glucuronide beta-glucuronidase (RPN_96990_GLC_GLCAASE)
   H2O + SKF 96990 Glucuronide => D-glucuronate + SKF 96990  (cytosol)
   Genes: 518636.5.3168_56.peg

136. SKF 89124 Glucuronide beta-glucuronidase (RPN_OH_GLC_GLCAASE)
   H2O + SKF 89124 Glucuronide => D-glucuronate + Hydroxy Ropinirole  (cytosol)
   Genes: 518636.5.3168_56.peg

137. rosuvastatin-glucuronide beta-glucuronidase (RSVGLUC_GLCAASE)
   2 H2O + rosuvastatin-glucuronide => 2 D-glucuronate + 2 H+ + rosuvastatin  (cytosol)
   Genes: 518636.5.3168_56.peg

138. R-6-Hydroxywarfarin Glucuronate beta-glucuronidase (R_6OH_WARF_GLC_GLCAASE)
   R-6-Hydroxywarfarin Glucuronate + H2O => R-6-Hydroxywarfarin + D-glucuronate + 2 H+  (cytosol)
   Genes: 518636.5.3168_56.peg

139. R-7-Hydroxy Warfarin Glucuronate beta-glucuronidase (R_7OH_WARF_GLC_GLCAASE)
   R-7-Hydroxy Warfarin Glucuronate + H2O => R-7-Hydroxywarfarin + D-glucuronate + 2 H+  (cytosol)
   Genes: 518636.5.3168_56.peg

140. R-8-Hydroxywarfarin Glucuronate beta-glucuronidase (R_8OH_WARF_GLC_GLCAASE)
   R-8-Hydroxywarfarin Glucuronate + H2O => R-8-Hydroxywarfarin + D-glucuronate + 2 H+  (cytosol)
   Genes: 518636.5.3168_56.peg

141. SCH 488128 beta-glucuronidase (SCH_488128_GLCAASE)
   H2O + SCH 488128 => Ezetimibe + D-glucuronate  (cytosol)
   Genes: 518636.5.3168_56.peg

142. SCH 57871 Glucuronide beta-glucuronidase (SCH_57871_GLC_GLCAASE)
   H2O + SCH 57871 Glucuronide => D-glucuronate + SCH 57871  (cytosol)
   Genes: 518636.5.3168_56.peg

143. Nw 1689 Acyl Glucuronide beta-glucuronidase (SFND_1689_GLC_GLCAASE)
   H2O + Nw 1689 Acyl Glucuronide => D-glucuronate + H+ + Nw 1689 (N-Dealkylated Safinamide)  (cytosol)
   Genes: 518636.5.3168_56.peg

144. Sulfathiazole Glucuronide beta-glucuronidase (SFTZ_GLC_GLCAASE)
   H2O + Sulfathiazole Glucuronide => D-glucuronate + Sulfathiazole  (cytosol)
   Genes: 518636.5.3168_56.peg

145. simvastatin-acyl-glucuronide beta-glucuronidase (SIMVGLUC_GLCAASE)
   H2O + simvastatin-acyl-glucuronide => D-glucuronate + H+ + simvastatin dihydroxy acid form  (cytosol)
   Genes: 518636.5.3168_56.peg

146. 2-Sulfamoylacetylphenol Glucuronide beta-glucuronidase (SMAP_GLC_GLCAASE)
   H2O + 2-Sulfamoylacetylphenol Glucuronide => D-glucuronate + H+ + 2-Sulfamoylacetylphenol  (cytosol)
   Genes: 518636.5.3168_56.peg

147. SN38 glucuronide beta-glucuronidase (SN38G_GLCAASE)
   H2O + SN38 glucuronide => D-glucuronate + H+ + SN-38  (cytosol)
   Genes: 518636.5.3168_56.peg

148. Sulfinpyrazone Glucuronide beta-glucuronidase (SPZ_GLC_GLCAASE)
   H2O + Sulfinpyrazone Glucuronide => D-glucuronate + Sulfinpyrazone  (cytosol)
   Genes: 518636.5.3168_56.peg

149. Sulfinpyrazone Sulfone Glucuronide beta-glucuronidase (SPZ_SFN_GLC_GLCAASE)
   H2O + Sulfinpyrazone Sulfone Glucuronide => D-glucuronate + Sulfinpyrazone Sulfone  (cytosol)
   Genes: 518636.5.3168_56.peg

150. Sitagliptin M3 (Ether Glucuronide Conjugate Of A Hydroxylated Derivative) beta-glucuronidase (STG_M3_GLCAASE)
   H2O + Sitagliptin M3 (Ether Glucuronide Conjugate Of A Hydroxylated Derivative) => D-glucuronate + Sitagliptin  (cytosol)
   Genes: 518636.5.3168_56.peg

151. Sitagliptin M4 (N-Carbomyl Glucuronide Conjugate) beta-glucuronidase (STG_M4_GLCAASE)
   H2O + H+ + Sitagliptin M4 (N-Carbomyl Glucuronide Conjugate) => CO2 + D-glucuronate + Sitagliptin  (cytosol)
   Genes: 518636.5.3168_56.peg

152. S-4-Hydroxywarfarin Glucuronate beta-glucuronidase (S_4OH_WARF_GLC_GLCAASE)
   S-4-Hydroxywarfarin Glucuronate + H2O => S-4-Hydroxywarfarin + D-glucuronate + 2 H+  (cytosol)
   Genes: 518636.5.3168_56.peg

153. S-6-Hydroxywarfarin Glucuronate beta-glucuronidase (S_6OH_WARF_GLC_GLCAASE)
   S-6-Hydroxywarfarin Glucuronate + H2O => S-6-Hydroxywarfarin + D-glucuronate + 2 H+  (cytosol)
   Genes: 518636.5.3168_56.peg

154. N-(2-Methyl-3-Chlorophenyl)-Anthranilic Acid beta-glucuronidase (TAT_GLCAASE)
   H2O + N-(2-Methyl-3-Chlorophenyl)-Anthranilic Acid => D-glucuronate + H+ + Tolfenamic Acid  (cytosol)
   Genes: 518636.5.3168_56.peg

155. Troglitazone Glucuronide beta-glucuronidase (TGZ_GLC_GLCAASE)
   H2O + Troglitazone Glucuronide => D-glucuronate + Troglitazone  (cytosol)
   Genes: 518636.5.3168_56.peg

156. N-(2-Hydroxymethyl-3-Chlorophenyl)-Anthranilic Acid beta-glucuronidase (TLF_A_M1_GLCAASE)
   H2O + N-(2-Hydroxymethyl-3-Chlorophenyl)-Anthranilic Acid => D-glucuronate + H+ + Tolfenamic Acid 2  (cytosol)
   Genes: 518636.5.3168_56.peg

157. N-(2-Hydroxymethyl-3-Chloro-4-Hydroxyphenyl)-Anthranilic Acid beta-glucuronidase (TLF_A_M2_GLCAASE)
   H2O + N-(2-Hydroxymethyl-3-Chloro-4-Hydroxyphenyl)-Anthranilic Acid => D-glucuronate + H+ + Tolfenamic Acid 2A  (cytosol)
   Genes: 518636.5.3168_56.peg

158. N-(2-Formyl-3-Chlorophenyl) Anthranilic Acid beta-glucuronidase (TLF_A_M3_GLCAASE)
   H2O + N-(2-Formyl-3-Chlorophenyl) Anthranilic Acid => D-glucuronate + H+ + Tolfenamic Acid 3  (cytosol)
   Genes: 518636.5.3168_56.peg

159. Tolfenamic Acid M4A beta-glucuronidase (TLF_A_M4A_GLCAASE)
   H2O + Tolfenamic Acid M4A => D-glucuronate + H+ + Tolfenamic Acid 1A  (cytosol)
   Genes: 518636.5.3168_56.peg

160. N-(2-Methyl-3- Chloro-4-Hydroxyphenyl)-Anthranilic Acid beta-glucuronidase (TLF_A_M4_GLCAASE)
   H2O + N-(2-Methyl-3- Chloro-4-Hydroxyphenyl)-Anthranilic Acid => D-glucuronate + H+ + Tolfenamic Acid 1A  (cytosol)
   Genes: 518636.5.3168_56.peg

161. Tolfenamic Acid M5A beta-glucuronidase (TLF_A_M5A_GLCAASE)
   H2O + Tolfenamic Acid M5A => D-glucuronate + Tolfenamic Acid 1B  (cytosol)
   Genes: 518636.5.3168_56.peg

162. Tolfenamic Acid M5B beta-glucuronidase (TLF_A_M5B_GLCAASE)
   H2O + Tolfenamic Acid M5B => D-glucuronate + N-(2-Methyl-3-Chloro-5-Hydroxyphenyl)-Anthranilic Acid  (cytosol)
   Genes: 518636.5.3168_56.peg

163. N-(2-Methyl-3-Chloro-5-Hydroxyphenyl)-Anthranilic Acid beta-glucuronidase (TLF_A_M5_GLCAASE)
   H2O + N-(2-Methyl-3-Chloro-5-Hydroxyphenyl)-Anthranilic Acid => D-glucuronate + H+ + Tolfenamic Acid 1B  (cytosol)
   Genes: 518636.5.3168_56.peg

164. N-(2-Carboxy-3-Chlorophenyl)-Anthranilic Acid beta-glucuronidase (TLF_A_M6_GLCAASE)
   H2O + N-(2-Carboxy-3-Chlorophenyl)-Anthranilic Acid => D-glucuronate + H+ + Tolfenamic Acid 4  (cytosol)
   Genes: 518636.5.3168_56.peg

165. N-(2-Methyl-3-Chloro-4-Metoxyphenyl)-Anthranilic Acid beta-glucuronidase (TLF_A_M9_GLCAASE)
   H2O + N-(2-Methyl-3-Chloro-4-Metoxyphenyl)-Anthranilic Acid => D-glucuronate + H+ + Tolfenamic Acid 1X  (cytosol)
   Genes: 518636.5.3168_56.peg

166. Telmisartan Glucuronide beta-glucuronidase (TLMS_GLC_GLCAASE)
   H2O + Telmisartan Glucuronide => D-glucuronate + H+ + Telmisartan  (cytosol)
   Genes: 518636.5.3168_56.peg

167. Tolcapone N-Acetyl Amino Glucuronide beta-glucuronidase (TOLCP_AC_GLC_GLCAASE)
   H2O + Tolcapone N-Acetyl Amino Glucuronide => D-glucuronate + Tolcapone N-Acetyl Amino Metabolite  (cytosol)
   Genes: 518636.5.3168_56.peg

168. Tolcapone Amine Glucuronide beta-glucuronidase (TOLCP_AM_GLC_GLCAASE)
   H2O + Tolcapone Amine Glucuronide => D-glucuronate + Tolcapone Amine Derivative  (cytosol)
   Genes: 518636.5.3168_56.peg

169. Tolcapone 3-Beta-D-Glucuronide beta-glucuronidase (TOLCP_GLC_GLCAASE)
   H2O + Tolcapone 3-Beta-D-Glucuronide => D-glucuronate + Tolcapone  (cytosol)
   Genes: 518636.5.3168_56.peg

170. Tempol 1-O-Glucuronide And 4-O-Glucoside beta-glucuronidase (TPNO_1GLC_4G_GLCAASE)
   H2O + Tempol 1-O-Glucuronide And 4-O-Glucoside => D-glucuronate + H+ + Tempol 4-O-Glucoside  (cytosol)
   Genes: 518636.5.3168_56.peg

171. Tempol 4-O-Glucuronide beta-glucuronidase (TPNO_4GLC_GLCAASE)
   H2O + Tempol 4-O-Glucuronide => D-glucuronate + H+ + Tempol Hydroxylamine  (cytosol)
   Genes: 518636.5.3168_56.peg

172. thiomethyl-sulphoxide-acetaminophen-glucuronide beta-glucuronidase (TSACMGLUC_GLCAASE)
   H2O + thiomethyl-sulphoxide-acetaminophen-glucuronide => D-glucuronate + thiomethyl-sulphoxide-conjugate-acetaminophen  (cytosol)
   Genes: 518636.5.3168_56.peg

173. Eltrombopag M3 (Glucuronide Conjugate) beta-glucuronidase (ELTR_M3_GLCAASE)
   2 S-Adenosyl-L-homocysteine + Eltrombopag M3 (Glucuronide Conjugate) + 4 H+ + 2 NADH => 2 S-Adenosyl-L-methionine + D-glucuronate + 2 NAD+ + Sb-611855 (Intermediate Of M3)  (cytosol)
   Genes: 518636.5.3168_56.peg

174. glucuronide-conjugate of 3-methoxy-acetaminophen beta-glucuronidase (GLC3MEACP_GLCAASE)
   S-Adenosyl-L-methionine + glucuronide-conjugate of 3-methoxy-acetaminophen + H2O => 3-methoxy-acetaminophen + S-Adenosyl-L-homocysteine + D-glucuronate + H+  (cytosol)
   Genes: 518636.5.3168_56.peg

Genes: 518636.5.3168_56.peg, 518636.5.3537.peg, 518636.5.489.peg, 518636.5.5384.peg, 518636.5.2584.peg